Organism: Pseudonocardia autotrophica. Proteins placed by automatic annotation (unreviewed entries).

Member: ribonucleoside-diphosphate reductase (EC 1.17.4.1). Genes: nrdA (BG845_00199, A0A1Y2NA84), nrdB_1 (BG845_00198, A0A1Y2NB03)
  a 2'-deoxyribonucleoside 5'-diphosphate + [thioredoxin]-disulfide + H2O = a ribonucleoside 5'-diphosphate + [thioredoxin]-dithiol [RHEA:23252]

Pathway: DNA replication (genetic information processing) in Pseudonocardia autotrophica.
